AMP biosynthesis via salvage pathway in Cohnella abietis

Class: Purine metabolism. Proteins placed by automatic annotation (unreviewed entries).

Sub-pathway: AMP from ADP
Step 1 of 1: adenylate kinase (EC 2.7.4.3). Genes: adk (KCTCHS21_54100, A0A3T1DCY2)
  AMP + ATP = 2 ADP [RHEA:12973]

Sub-pathway: AMP from adenine
Step 1 of 1: adenine phosphoribosyltransferase (EC 2.4.2.7). Genes: apt (KCTCHS21_19680, A0A3T1D3H6)
  AMP + diphosphate = 5-phospho-alpha-D-ribose 1-diphosphate + adenine [RHEA:16609]
